Abscisic acid homeostasis

Organism: Citrus sinensis
Source: Plant Reactome R-CSI-9608520; GO: abscisic acid homeostasis (GO:1902265)

Inferred computationally, by protein orthology, from the curated rice pathway; names of forms and residue numbers follow that pathway's proteins.

Part of: Hormone signaling, transport, and metabolism
Contains the pathways:
- Abscisic acid biosynthesis

Members (sub-pathways included) (25): orange1.1g000629m, orange1.1g000669m, orange1.1g000981m, orange1.1g001024m, orange1.1g002015m, orange1.1g002311m, orange1.1g002932m, orange1.1g003040m, orange1.1g007291m, orange1.1g007379m, orange1.1g007605m, orange1.1g013529m, orange1.1g015386m, orange1.1g015522m, orange1.1g019836m, orange1.1g019900m, orange1.1g023553m, orange1.1g023554m, orange1.1g023573m, orange1.1g023613m, orange1.1g040986m, orange1.1g044599m, orange1.1g044684m, orange1.1g044992m, orange1.1g046348m